Phenylalanine metabolism - Thiothrix unzii
KEGG pathway tun00360
Organism: Thiothrix unzii (Prokaryotes > Bacteria > other Gammaproteobacteria > Thiothrix)
Genes are placed on KEGG's reference pathway by orthology. The organism may not use every step.
Only part of this genome's gene assignments is listed here.
Class: Metabolism > Amino acid metabolism

Reactions
* Phenylpyruvate <=> L-Phenylalanine. L-Phenylalanine + 2-Oxoglutarate <=> Phenylpyruvate + L-Glutamate (R00694, EC 2.6.1.1, 2.6.1.9). Catalysed by aspartate aminotransferase: J9260_11825; histidinol-phosphate aminotransferase: J9260_04715, J9260_04930.
